Gluconeogenesis in Pseudooceanicola sediminis

Class: Carbohydrate biosynthesis. Proteins placed by automatic annotation (unreviewed entries).

Member: glucose-6-phosphate isomerase (EC 5.3.1.9). Genes: pgi (DL237_05480, A0A399J4U4)
  alpha-D-glucose 6-phosphate = beta-D-fructose 6-phosphate [RHEA:11816]
Member: triose-phosphate isomerase (EC 5.3.1.1). Genes: tpiA (DL237_13520, A0A399IYG2)
  D-glyceraldehyde 3-phosphate = dihydroxyacetone phosphate [RHEA:18585]
Member: phosphoenolpyruvate carboxykinase (ATP) (EC 4.1.1.49). Genes: pckA (DL237_11780, A0A399IZY7)
  oxaloacetate + ATP = phosphoenolpyruvate + ADP + CO2 [RHEA:18617]
Member: pyruvate carboxylase (EC 6.4.1.1). Genes: DL237_08385 (A0A399J1Q6)
  hydrogencarbonate + pyruvate + ATP = oxaloacetate + ADP + phosphate + H(+) [RHEA:20844]
